Thiamine biosynthesis in Flammeovirga MY04

Genome GCF_001682195.2 (Bacteroidota); 7 of 11 orthologous groups present.

- ThiC, 4-amino-2-methyl-5-hydroxymethylpyrimidine (HMP) synthase ThiC (COG0422; EC 4.1.99.17): MY04_RS13990 (WP_066210495.1, 614 aa)
- ThiD, Hydroxymethylpyrimidine/phosphomethylpyrimidine kinase (COG0351; EC 2.7.1.49;EC 2.7.4.7): MY04_RS11930 (WP_066209979.1, 271 aa), MY04_RS14000 (WP_066210499.1, 255 aa)
- ThiS, Sulfur carrier protein ThiS (COG2104): MY04_RS13985 (WP_066210493.1, 68 aa)
- ThiE, Thiamine monophosphate synthase (COG0352; EC 2.5.1.3): MY04_RS13995 (WP_066210497.1, 205 aa), MY04_RS14005 (WP_066210501.1, 207 aa)
- ThiG, Thiazole synthase ThiGH, ThiG subunit (COG2022; EC 2.8.1.10): MY04_RS14010 (WP_066210502.1, 257 aa)
- ThiH, 2-iminoacetate synthase ThiH (COG1060; EC 4.1.99.19): MY04_RS14015 (WP_066210504.1, 369 aa)
- ThiL, Thiamine monophosphate kinase (COG0611; EC 2.7.4.16): MY04_RS06205 (WP_066207736.1, 343 aa)
Not found in this genome: ThiI (COG0301), ThiM (COG2145), ThiN (COG1564), ThiR (COG1992)
